# Protein translocation > mitochondrion > outer mitochondrion membrane SAM insertion system

Organism: Triticum turgidum
Source: MapMan bin assignment (PLAZA 5.0)

Protein translocation > mitochondrion > outer mitochondrion membrane SAM insertion system > component SAM/Tob55 (7):
TRITD3Av1G214080, TRITD5Av1G114320, TRITD3Bv1G197350, TRITD1Av1G180680, TRITD4Bv1G200370, TRITD1Bv1G167630, TRITD5Bv1G097810

Protein translocation > mitochondrion > outer mitochondrion membrane SAM insertion system > component Metaxin (2):
TRITD7Bv1G011650, TRITD7Av1G038850

Identifier: 23.2.2
Parent bin: Protein translocation > mitochondrion
Child terms with annotated genes: Protein translocation > mitochondrion > outer mitochondrion membrane SAM insertion system > component SAM/Tob55 (7); Protein translocation > mitochondrion > outer mitochondrion membrane SAM insertion system > component Metaxin (2)
